Organism: Rattus norvegicus (translated from human by orthology)
Evidence: text mining, prediction, high-throughput screens or automatic expansion of pathway diagrams; not curated as such by hand

Text-mined or predicted regulation:
1. Transcription factors without a cited paper, each regulates transcription of [this gene product]: A0A8I5ZMQ8 [ENCODE-proximal, PAZAR, DoRothEA confidence D]; A6HID6, A6ILF7, B0BMU5, Eomes, Twist1 [ReMap, DoRothEA confidence D]; A6IHU9, Esr1, Foxa1, Gata2, Hnf4a, Prdm14, Runx1, Tal1, Tfap2c, Tp53 [PAZAR, DoRothEA confidence D]; Egr1 [HOCOMOCO, PAZAR, DoRothEA confidence C]; Rad21 [ENCODE-proximal]

Target: A6HNL6
Identifier: A6HNL6